# Porphyrin metabolism - Brucella vulpis
KEGG pathway bvl00860
Organism: Brucella vulpis (Prokaryotes > Bacteria > Alphaproteobacteria > Brucella)
Derived from the reference map by orthology, which does not show that the pathway is active here.
Class: Metabolism > Metabolism of cofactors and vitamins

## Cobalamin biosynthesis, anaerobic, uroporphyrinogen III => sirohydrochlorin => cobyrinate a,c-diamide (module M00924, partly present)
Step 1: Uroporphyrinogen III => Precorrin 2. 2 S-Adenosyl-L-methionine + Uroporphyrinogen III <=> 2 S-Adenosyl-L-homocysteine + Precorrin 2 (R03194, EC 2.1.1.107). Catalysed by uroporphyrin-III C-methyltransferase / precorrin-2 dehydrogenase / sirohydrochlorin ferrochelatase: BF3285c1_0503; uroporphyrin-III C-methyltransferase: BF3285c1_2109.
Step 2: Precorrin 2 => Sirohydrochlorin. Precorrin 2 + NAD+ <=> Sirohydrochlorin + NADH + H+ (R03947, EC 1.3.1.76). Catalysed by uroporphyrin-III C-methyltransferase / precorrin-2 dehydrogenase / sirohydrochlorin ferrochelatase: BF3285c1_0503.
Step 3: Sirohydrochlorin => Cobalt-sirohydrochlorin. Reaction R05807. No gene is listed for this step.
Step 4: Cobalt-sirohydrochlorin => Cobalt-factor III. Cobalt-sirohydrochlorin + S-Adenosyl-L-methionine <=> Cobalt-factor III + S-Adenosyl-L-homocysteine (R05808, EC 2.1.1.151). Catalysed by precorrin-2/cobalt-factor-2 C20-methyltransferase: cobI1 (BF3285c1_2098).
Step 5: Cobalt-factor III => Cobalt-precorrin 4. S-Adenosyl-L-methionine + Cobalt-factor III + Reduced acceptor <=> S-Adenosyl-L-homocysteine + Cobalt-precorrin 4 + Acceptor (R11580, EC 2.1.1.272). Catalysed by precorrin-3B C17-methyltransferase / cobalt-factor III methyltransferase: BF3285c1_2114; cobalt-precorrin 5A hydrolase / cobalt-factor III methyltransferase / precorrin-3B C17-methyltransferase: cobJ (BF3285c1_2100).
Step 6: Cobalt-precorrin 4 => Cobalt-precorrin 5A. Cobalt-precorrin 4 + S-Adenosyl-L-methionine <=> Cobalt-precorrin 5A + S-Adenosyl-L-homocysteine (R05810, EC 2.1.1.271). Catalysed by precorrin-4/cobalt-precorrin-4 C11-methyltransferase: BF3285c1_2113.
Step 7: Cobalt-precorrin 5A => Cobalt-precorrin 5B. Cobalt-precorrin 5A + H2O <=> Cobalt-precorrin 5B + Acetaldehyde (R07772, EC 3.7.1.12). Catalysed by cobalt-precorrin 5A hydrolase / cobalt-factor III methyltransferase / precorrin-3B C17-methyltransferase: cobJ.
Step 8: Cobalt-precorrin 5B => Cobalt-precorrin 6. Cobalt-precorrin 5B + S-Adenosyl-L-methionine <=> Cobalt-precorrin 6 + S-Adenosyl-L-homocysteine (R07773, EC 2.1.1.195). Catalysed by cobalt-precorrin-5B (C1)-methyltransferase: cbiD2 (BF3285c1_2111).
Step 9: Cobalt-precorrin 6 => Cobalt-dihydro-precorrin 6. Reaction R05812. No gene is listed for this step.
Step 10: Cobalt-dihydro-precorrin 6 => Cobalt-precorrin 7. Cobalt-dihydro-precorrin 6 + S-Adenosyl-L-methionine <=> Cobalt-precorrin 7 + S-Adenosyl-L-homocysteine + CO2 (R07774, EC 2.1.1.196). Catalysed by precorrin-6B C5,15-methyltransferase / cobalt-precorrin-6B C5,C15-methyltransferase: cobL (BF3285c1_2095).
Step 11: Cobalt-precorrin 7 => Cobalt-precorrin 8. Cobalt-precorrin 7 + S-Adenosyl-L-methionine <=> Cobalt-precorrin 8 + S-Adenosyl-L-homocysteine (R07775, EC 2.1.1.289). Catalysed by precorrin-6B C5,15-methyltransferase / cobalt-precorrin-6B C5,C15-methyltransferase: cobL.
Step 12: Cobalt-precorrin 8 <=> Cobyrinate (R05814, EC 5.4.99.60). Catalysed by precorrin-8X/cobalt-precorrin-8 methylmutase: cobH (BF3285c1_2097).
Step 13: Cobyrinate => Cob(II)yrinate a,c diamide. Cobyrinate + 2 L-Glutamine + 2 ATP + 2 H2O <=> Cob(II)yrinate a,c diamide + 2 L-Glutamate + 2 ADP + 2 Orthophosphate (R05815, EC 6.3.5.11). Catalysed by cobyrinic acid a,c-diamide synthase: cobB (BF3285c1_2107).

## Heme biosynthesis, plants and bacteria, glutamate => heme (module M00121, partly present)
Step 1: L-Glutamate => L-Glutamyl-tRNA(Glu). tRNA(Glu) + L-Glutamate + ATP <=> L-Glutamyl-tRNA(Glu) + Diphosphate + AMP (R05578, EC 6.1.1.17). Catalysed by glutamyl-tRNA synthetase: BF3285c1_1959, BF3285c1_1826.
Step 2: L-Glutamyl-tRNA(Glu) => (S)-4-Amino-5-oxopentanoate. Reaction R04109. No gene is listed for this step.
Step 3: (S)-4-Amino-5-oxopentanoate => 5-Aminolevulinate. Reaction R02272. No gene is listed for this step.
Step 4: 5-Aminolevulinate => Porphobilinogen. 2 5-Aminolevulinate <=> Porphobilinogen + 2 H2O (R00036, EC 4.2.1.24). Catalysed by porphobilinogen synthase: hemB (BF3285c1_1544).
Step 5: Porphobilinogen => Hydroxymethylbilane. 4 Porphobilinogen + H2O <=> Hydroxymethylbilane + 4 Ammonia (R00084, EC 2.5.1.61). Catalysed by hydroxymethylbilane synthase: hemC (BF3285c1_0984).
Step 6: Hydroxymethylbilane => Uroporphyrinogen III. Hydroxymethylbilane <=> Uroporphyrinogen III + H2O (R03165, EC 4.2.1.75). Catalysed by uroporphyrinogen-III synthase: hemD (BF3285c1_0985).
Step 7: Uroporphyrinogen III => Coproporphyrinogen III. Uroporphyrinogen III <=> Coproporphyrinogen III + 4 CO2 (R03197, EC 4.1.1.37). Catalysed by uroporphyrinogen decarboxylase: hemE (BF3285c1_0756).
Step 8: Coproporphyrinogen III => Protoporphyrinogen IX. Coproporphyrinogen III + Oxygen <=> Protoporphyrinogen IX + 2 CO2 + 2 H2O (R03220, EC 1.3.3.3). Catalysed by coproporphyrinogen III oxidase: hemF (BF3285c1_0289). Alternatively: Coproporphyrinogen III + 2 S-Adenosyl-L-methionine <=> Protoporphyrinogen IX + 2 CO2 + 2 L-Methionine + 2 5'-Deoxyadenosine (R06895, EC 1.3.98.3). Catalysed by oxygen-independent coproporphyrinogen III oxidase: BF3285c2_0802, BF3285c1_1454.
Step 9: Protoporphyrinogen IX => Protoporphyrin. Protoporphyrinogen IX + 3 Acceptor <=> Protoporphyrin + 3 Reduced acceptor (R12605, EC 1.3.99.-). Catalysed by protoporphyrinogen IX oxidase: BF3285c1_0755.
Step 10: Protoporphyrin => Heme. Protoporphyrin + Fe2+ <=> Heme + 2 H+ (R00310, EC 4.98.1.1). Catalysed by protoporphyrin/coproporphyrin ferrochelatase: hemH (BF3285c2_0720).

## Cobalamin biosynthesis, cobyrinate a,c-diamide => cobalamin (module M00122, partly present)
Step 1: Cob(II)yrinate a,c diamide => Adenosyl cobyrinate a,c diamide. 2 ATP + 2 Cob(II)yrinate a,c diamide + [Reduced NADPH---hemoprotein reductase] <=> 2 Triphosphate + 2 Adenosyl cobyrinate a,c diamide + [Oxidized NADPH---hemoprotein reductase] (R12184, EC 2.5.1.17). Catalysed by cob(I)alamin adenosyltransferase: BF3285c1_0662; cob(I)alamin adenosyltransferase: cobO (BF3285c1_2118).
Step 2: Adenosyl cobyrinate a,c diamide => Adenosyl cobyrinate hexaamide. Adenosyl cobyrinate a,c diamide + 4 L-Glutamine + 4 ATP + 4 H2O <=> Adenosyl cobyrinate hexaamide + 4 L-Glutamate + 4 Orthophosphate + 4 ADP (R05225, EC 6.3.5.10). Catalysed by adenosylcobyric acid synthase: cobQ (BF3285c1_2126).
Step 3: Adenosyl cobyrinate hexaamide => Adenosyl cobinamide. ATP + Adenosyl cobyrinate hexaamide + (R)-1-Aminopropan-2-ol <=> ADP + Orthophosphate + Adenosyl cobinamide (R07302, EC 6.3.1.10). Catalysed by cobalamin biosynthesis protein CobC: BF3285c1_2106; adenosylcobinamide-phosphate synthase: cobD (BF3285c1_2105).
Step 4: Adenosyl cobinamide => Adenosyl cobinamide phosphate. Adenosyl cobinamide + ATP <=> Adenosyl cobinamide phosphate + ADP (R05221, EC 2.7.1.156). Catalysed by adenosylcobinamide kinase / adenosylcobinamide-phosphate guanylyltransferase: cobU (BF3285c1_2123). Alternatively: Adenosyl cobinamide + GTP <=> Adenosyl cobinamide phosphate + GDP (R06558, EC 2.7.1.156). Catalysed by adenosylcobinamide kinase / adenosylcobinamide-phosphate guanylyltransferase: cobU.
- Alternative to steps 3-4: Adenosyl cobyrinate hexaamide => Adenosyl cobinamide phosphate. Adenosyl cobyrinate hexaamide + D-1-Aminopropan-2-ol O-phosphate + ATP <=> Adenosyl cobinamide phosphate + ADP + Orthophosphate (R06529, EC 6.3.1.10). Catalysed by cobalamin biosynthesis protein CobC: BF3285c1_2106; adenosylcobinamide-phosphate synthase: cobD.
Step 5: Adenosyl cobinamide phosphate => Adenosine-GDP-cobinamide. Adenosyl cobinamide phosphate + GTP <=> Adenosine-GDP-cobinamide + Diphosphate (R05222, EC 2.7.7.62). Catalysed by adenosylcobinamide kinase / adenosylcobinamide-phosphate guanylyltransferase: cobU.
Step 6: New starting compound: Dimethylbenzimidazole => N1-(5-Phospho-alpha-D-ribosyl)-5,6-dimethylbenzimidazole. Nicotinate D-ribonucleotide + Dimethylbenzimidazole <=> Nicotinate + N1-(5-Phospho-alpha-D-ribosyl)-5,6-dimethylbenzimidazole + H+ (R04148, EC 2.4.2.21). Catalysed by nicotinate-nucleotide--dimethylbenzimidazole phosphoribosyltransferase: cobT2 (BF3285c1_1656).
Step 7: N1-(5-Phospho-alpha-D-ribosyl)-5,6-dimethylbenzimidazole => alpha-Ribazole. Reaction R04594. No gene is listed for this step.
Step 8: Adenosine-GDP-cobinamide + alpha-Ribazole => Cobamide coenzyme. Cobamide coenzyme + GMP <=> Adenosine-GDP-cobinamide + alpha-Ribazole (R05223, EC 2.7.8.26). Catalysed by adenosylcobinamide-GDP ribazoletransferase: cobS (BF3285c1_1655).

## Cobalamin biosynthesis, aerobic, uroporphyrinogen III => precorrin 2 => cobyrinate a,c-diamide (module M00925, partly present)
Step 1: Uroporphyrinogen III => Precorrin 2. Reaction R03194 (BF3285c1_0503, BF3285c1_2109), as in step 1 of module M00924.
Step 2: Precorrin 2 => Precorrin 3A. S-Adenosyl-L-methionine + Precorrin 2 <=> S-Adenosyl-L-homocysteine + Precorrin 3A + H+ (R03948, EC 2.1.1.130). Catalysed by precorrin-2/cobalt-factor-2 C20-methyltransferase: cobI1.
Step 3: Precorrin 3A => Precorrin 3B. Precorrin 3A + Oxygen + NADH + H+ <=> Precorrin 3B + NAD+ + H2O (R05217, EC 1.14.13.83). Catalysed by precorrin-3B synthase: cobG (BF3285c1_2096).
Step 4: Precorrin 3B => Precorrin 4. S-Adenosyl-L-methionine + Precorrin 3B <=> S-Adenosyl-L-homocysteine + Precorrin 4 (R05180, EC 2.1.1.131). Catalysed by precorrin-3B C17-methyltransferase / cobalt-factor III methyltransferase: BF3285c1_2114; cobalt-precorrin 5A hydrolase / cobalt-factor III methyltransferase / precorrin-3B C17-methyltransferase: cobJ.
Step 5: Precorrin 4 => Precorrin 5. S-Adenosyl-L-methionine + Precorrin 4 <=> S-Adenosyl-L-homocysteine + Precorrin 5 (R05181, EC 2.1.1.133). Catalysed by precorrin-4/cobalt-precorrin-4 C11-methyltransferase: BF3285c1_2113.
Step 6: Precorrin 5 => Precorrin 6X. Reaction R05219. No gene is listed for this step.
Step 7: Precorrin 6X => Precorrin 6Y. Reaction R05150. No gene is listed for this step.
Step 8: Precorrin 6Y => Precorrin 8X. 2 S-Adenosyl-L-methionine + Precorrin 6Y <=> 2 S-Adenosyl-L-homocysteine + Precorrin 8X + CO2 (R05149, EC 2.1.1.132). Catalysed by precorrin-6B C5,15-methyltransferase / cobalt-precorrin-6B C5,C15-methyltransferase: cobL.
Step 9: Precorrin 8X <=> Hydrogenobyrinate (R05177, EC 5.4.99.61). Catalysed by precorrin-8X/cobalt-precorrin-8 methylmutase: cobH.
Step 10: Hydrogenobyrinate => Hydrogenobyrinate a,c diamide. Hydrogenobyrinate + 2 L-Glutamine + 2 ATP + 2 H2O <=> Hydrogenobyrinate a,c diamide + 2 Orthophosphate + 2 L-Glutamate + 2 ADP (R05224, EC 6.3.5.9). Catalysed by cobyrinic acid a,c-diamide synthase: cobB.
Step 11: Hydrogenobyrinate a,c diamide => Cob(II)yrinate a,c diamide. Hydrogenobyrinate a,c diamide + Cobalt ion + ATP + H2O <=> Cob(II)yrinate a,c diamide + Orthophosphate + ADP + H+ (R05227, EC 6.6.1.2). Catalysed by cobaltochelatase CobN: cobN1 (BF3285c1_2119); cobaltochelatase CobS: BF3285c1_0712; cobaltochelatase CobT: cobT1 (BF3285c1_0711).

## Further reactions
- Coproporphyrin III => Fe-coproporphyrin III. Fe-coproporphyrin III + 2 H+ <=> Coproporphyrin III + Fe2+ (R11329, EC 4.99.1.9). Catalysed by protoporphyrin/coproporphyrin ferrochelatase: hemH.
- Glycine => 5-Aminolevulinate. Succinyl-CoA + Glycine <=> 5-Aminolevulinate + CoA + CO2 (R00830, EC 2.3.1.37). Catalysed by 5-aminolevulinate synthase: hemA (BF3285c1_0359).
- Sirohydrochlorin => Siroheme. Siroheme + 2 H+ <=> Fe2+ + Sirohydrochlorin (R02864, EC 4.99.1.4). Catalysed by uroporphyrin-III C-methyltransferase / precorrin-2 dehydrogenase / sirohydrochlorin ferrochelatase: BF3285c1_0503.
- Cob(II)yrinate a,c diamide => Cob(I)yrinate a,c diamide. 2 Cob(II)yrinate a,c diamide + Reduced FMN <=> 2 Cob(I)yrinate a,c diamide + FMN + 2 H+ (R05218, EC 1.16.8.-). Catalysed by cob(II)yrinic acid a,c-diamide reductase: BF3285c1_2103.
- Cob(I)yrinate a,c diamide => Adenosyl cobyrinate a,c diamide. Cob(I)yrinate a,c diamide + ATP <=> Adenosyl cobyrinate a,c diamide + Triphosphate (R05220, EC 2.5.1.17). Catalysed by cob(I)alamin adenosyltransferase: BF3285c1_0662; cob(I)alamin adenosyltransferase: cobO.
- Uroporphyrinogen I => Coproporphyrinogen I. Uroporphyrinogen I <=> Coproporphyrinogen I + 4 CO2 (R04972, EC 4.1.1.37). Catalysed by uroporphyrinogen decarboxylase: hemE.
- Fe2+ => Fe3+. Oxygen + 4 Fe2+ + 4 H+ <=> 4 Fe3+ + 2 H2O (R00078, EC 1.16.3.1). Catalysed by bacterioferritin: bfr (BF3285c2_0094).
- Heme => Heme O. Heme + H2O + trans,trans-Farnesyl diphosphate <=> Heme O + Diphosphate (R07411, EC 2.5.1.141). Catalysed by heme o synthase: BF3285c1_1361.
- Cob(I)alamin => Cobamide coenzyme. ATP + Cob(I)alamin <=> Triphosphate + Cobamide coenzyme (R01492, EC 2.5.1.17). Catalysed by cob(I)alamin adenosyltransferase: BF3285c1_0662; cob(I)alamin adenosyltransferase: cobO.
- Cobinamide => Adenosyl cobinamide. ATP + Cobinamide <=> Triphosphate + Adenosyl cobinamide (R07268, EC 2.5.1.17). Catalysed by cob(I)alamin adenosyltransferase: BF3285c1_0662; cob(I)alamin adenosyltransferase: cobO.
